KBase model GCF_000969965.1: Peptidoglycan biosynthesis
Organism: Methanosarcina sp. WWM596
5 reactions and 2 genes.
The model file names no subsystems; reactions are grouped by the subsystem or pathway that their identifiers have in BiGG, VMH, KEGG or MetaCyc, so a group may be only a fragment of its pathway.

1. Undecaprenyl-diphospho-N-acetylmuramoyl-(N-acetylglucosamine)-L-alanyl-gamma-D-glutamyl-L-lysyl-D-alanyl-D-alanine:ammonia ligase (ADP-forming), EC 6.3.5.-
   ATP + NH3 + Undecaprenyl-diphospho-N-acetylmuramoyl-(N-acetylglucosamine)-L-alanyl-gamma-D-glutamyl-L-lysyl-D-alanyl-D-alanine => ADP + Phosphate + H+ + Undecaprenyl-diphospho-N-acetylmuramoyl-(N-acetylglucosamine)-L-alanyl-D-isoglutaminyl-L-lysyl-D-alanyl-D-alanine  (cytosol)
   Genes: glnA and MSWHS_RS07565

2. Undecaprenyl-diphosphate phosphohydrolase, EC 3.6.1.27
   H2O + Bactoprenyl diphosphate => Phosphate + 2 H+ + Undecaprenylphosphate  (cytosol)

3. UDP-N-acetylmuramoyl-L-alanyl-gamma-D-glutamyl-meso-2,6-diaminopimeloyl-D-alanyl-D-alanine:undecaprenyl-phosphate phospho-N-acetylmuramoyl-pentapeptide-transferase, EC 2.7.8.13
   Undecaprenylphosphate + UDP-N-acetylmuramoyl-L-alanyl-D-glutamyl-6-carboxy-L-lysyl-D-alanyl- D-alanine => UMP + Undecaprenyl-diphospho-N-acetylmuramoyl-L-alanyl-D-glutamyl-meso-2-6-diaminopimeloyl-D-alanyl-D-alanine  (cytosol)

4. UDP-N-acetyl-D-glucosamine:undecaprenyl-diphospho-N-acetylmuramoyl-L-alanyl-gamma-D-glutamyl-meso-2,6-diaminopimeloyl-D-alanyl-D-alanine 4-beta-N-acetylglucosaminlytransferase, EC 2.4.1.227
   UDP-N-acetylglucosamine + Undecaprenyl-diphospho-N-acetylmuramoyl-L-alanyl-D-glutamyl-meso-2-6-diaminopimeloyl-D-alanyl-D-alanine => UDP + Undecaprenyl-diphospho-N-acetylmuramoyl--N-acetylglucosamine-L-ala-D-glu-meso-2-6-diaminopimeloyl-D-ala-D-ala  (cytosol)

5. Undecaprenyl-diphospho-N-acetylmuramoyl-(N-acetylglucosamine)-, EC 6.3.1.2
   ATP + NH3 + Undecaprenyl-diphospho-N-acetylmuramoyl--N-acetylglucosamine-L-ala-D-glu-meso-2-6-diaminopimeloyl-D-ala-D-ala => ADP + Phosphate + H+ + Undecaprenyl-diphospho-N-acetylmuramoyl-(N-acetylglucosamine)-L-alanyl-D-glutaminyl-meso-2,6-diaminopimeloyl-D-alanyl-D-alanine  (cytosol)
   Genes: glnA and MSWHS_RS07565

Genes: glnA, MSWHS_RS07565